Porphyrin and chlorophyll metabolism in uncultured Gardnerella sp.
Subsystem of 293424.5 (emmamglass/bacterialvaginosis_interactions), a genome-scale metabolic model of uncultured Gardnerella sp.. It holds 7 reactions and 6 genes.
The model file names no subsystems; reactions are grouped by the subsystem or pathway that their identifiers have in BiGG, VMH, KEGG or MetaCyc, so a group may be only a fragment of its pathway.
Identifiers like cjk:jk0669 are KEGG genes, often of other species, which seem to stand in for this genome's matching genes.

1. alpha-ribazole 5-phosphate phosphatase (rxn03150_c), EC 3.1.3.73
   alpha-Ribazole 5'-phosphate + H2O → alpha-Ribazole + Phosphate  (cytosol)
   Genes: cjk:jk0669

2. Anaerobic Cobalt Chelatase (rxn37661_c), EC 4.99.1.3
   Co2+ + Sirohydrochlorin ⇌ Cobalt-precorrin 2 + 2 H+  (cytosol)
   Genes: kal:KALB_1452

3. (S)-4-Amino-5-oxopentanoate 4,5-aminomutase (rxn38136_c), EC 5.4.3.8
   L-Glutamate1-semialdehyde ⇌ 5-Aminolevulinate  (cytosol)
   Genes: ckp:ckrop_1905

4. S-Adenosyl-L-Methionine:Cobalt-Precorrin-5B (C1)-Methyltransferase (rxn07587_c), EC 2.1.1.195
   Cobalt-precorrin 5B + S-Adenosyl-L-methionine ⇌ Cobalt-precorrin 6 + S-Adenosyl-homocysteine + H+  (cytosol)
   Genes: pth:PTH_0951

5. Uroporphyrinogen Methyltransferase (rxn35413_c), EC 2.1.1.107
   UroporphyrinogenIII + 2 S-Adenosyl-L-methionine ⇌ Precorrin 2 + 2 S-Adenosyl-homocysteine + H+  (cytosol)
   Genes: clg:Calag_1153

6. Protoporphyrinogen Oxidase (rxn20627_c), EC 1.3.3.4
   ProtoporphyrinogenIX + 3 O2 ⇌ 3 H2O2 + Protoporphyrin  (cytosol)

7. Magnesium-protoporphyrin IX chelatase (rxn38539_c), EC 6.6.1.1
   H2O + ATP + Mg + Protoporphyrin ⇌ ADP + Phosphate + 3 H+ + Mg-protoporphyrin IX  (cytosol)
   Genes: mka:MK0192